MapMan bin: Protein biosynthesis > ribosome biogenesis > small ribosomal subunit (SSU) > SSU processome > pre-40S ribosomal subunit nuclear assembly > assembly factor (UTP2/NOP14)
Species: Aquilegia oxysepala
Database: MapMan bin assignment (PLAZA 5.0)
Identifier: 17.1.3.2.1.6
Parent bin: Protein biosynthesis > ribosome biogenesis > small ribosomal subunit (SSU) > SSU processome > pre-40S ribosomal subunit nuclear assembly

Genes assigned to this bin (1):
- Aqoxy3G03719
